EMBL GEMs Thalassobius gelatinovorus CECT 4357: Fructose and mannose metabolism
Organism: Thalassobius gelatinovorus CECT 4357
3 reactions and 3 genes.
The model file names no subsystems; reactions are grouped by the subsystem or pathway that their identifiers have in BiGG, VMH, KEGG or MetaCyc, so a group may be only a fragment of its pathway.

1. D Fructose 1 phosphate D glyceraldehyde 3 phosphate lyase, EC 4.1.2.13
   D-Fructose 1-phosphate ⇌ Dihydroxyacetone phosphate + D-Glyceraldehyde  (cytosol)
   Genes: WP_058261991.1

2. Mannose 1 phosphate guanylyltransferase, EC 2.7.7.13
   GTP + H+ + D-Mannose 1-phosphate → GDP-D-mannose + Diphosphate  (cytosol)
   Genes: WP_058262349.1

3. D sorbitol dehydrogenase  D fructose producing, EC 1.1.1.15
   NAD+ + D-Sorbitol → D-Fructose + H+ + NADH  (cytosol)
   Genes: WP_058264185.1

Genes: WP_058261991.1, WP_058262349.1, WP_058264185.1